Flp/Tad pili in Ruthenibacterium lactatiformans

Genome GCF_900683755.1 (Clostridia); 4 of 12 orthologous groups present.

- CpaB, Flp/Tad pilus assembly protein CpaB/RcpC (COG3745): E4L75_RS12175 (WP_119979857.1, 279 aa)
- CpaF, Flp/Tad pilus assembly ATPase CpaF/TadA (COG4962): E4L75_RS12185 (WP_119980017.1, 554 aa)
- TadB, Flp/Tad pilus assembly platform protein TadB (COG4965): E4L75_RS12190 (WP_119979859.1, 309 aa)
- TadC, Flp/Tad pilus assembly platform protein TadC (COG2064): E4L75_RS12195 (WP_119979860.1, 290 aa)
Not found in this genome: CpaA (COG4960), CpaC (COG4964), CpaE (COG4963), Flp (COG3847), RcpB (COG6008), TadD (COG5010), TadE (COG4961), TadF (COG6007)
